MapMan bin: Protein translocation > chloroplast > thylakoid membrane Sec1 translocation system > component SecA1
Species: Calamus simplicifolius
Database: MapMan bin assignment (PLAZA 5.0)
Identifier: 23.1.5.1
Parent bin: Protein translocation > chloroplast > thylakoid membrane Sec1 translocation system

Genes assigned to this bin (1):
- CALSI_Maker00026585
